MapMan bin: Amino acid metabolism > serine group amino acid biosynthesis > non-photorespiratory serine > phosphoserine aminotransferase
Species: Arabidopsis thaliana
Database: MapMan bin assignment (MapMan store resource 532)
Identifier: 4.4.1.2
Parent bin: Amino acid metabolism > serine group amino acid biosynthesis > non-photorespiratory serine

Genes assigned to this bin (2):
- AT2G17630 (Pyridoxal phosphate (PLP)-dependent transferases superfamily protein)
- PSAT (phosphoserine aminotransferase)
